Organism: Parasphingopyxis marina. Proteins placed by automatic annotation (unreviewed entries).

Member: preQ1 synthase (EC 1.7.1.13). Genes: queF (H6P80_12970, A0A842I2M4)
  7-aminomethyl-7-carbaguanine + 2 NADP(+) = 7-cyano-7-carbaguanine + 2 NADPH + 3 H(+) [RHEA:13409]
Member: tRNA-guanosine(34) preQ1 transglycosylase (EC 2.4.2.29). Genes: tgt (H6P80_11625, A0A842HYP1)
  7-aminomethyl-7-carbaguanine + guanosine(34) in tRNA = 7-aminomethyl-7-carbaguanosine(34) in tRNA + guanine [RHEA:24104]
Member: S-adenosylmethionine:tRNA ribosyltransferase-isomerase (EC 2.4.99.17). Genes: queA (H6P80_11630, A0A842I0A7)
  7-aminomethyl-7-carbaguanosine(34) in tRNA + S-adenosyl-L-methionine = epoxyqueuosine(34) in tRNA + adenine + L-methionine + 2 H(+) [RHEA:32155]
Member: epoxyqueuosine reductase (EC 1.17.99.6). Genes: queG (H6P80_03860, A0A842HSC9)
  epoxyqueuosine(34) in tRNA + AH2 = queuosine(34) in tRNA + A + H2O [RHEA:32159]

Pathway: tRNA-queuosine biosynthesis (trna modification) in Parasphingopyxis marina.
